Pyrimidine degradation in Vulcanisaeta distributa DSM 14429

Genome GCF_000148385.1 (Crenarchaeota); 4 of 7 orthologous groups present.

- PncA, Ureidoacrylate amidohydrolase (COG1335; EC 3.5.1.110): VDIS_RS08195 (WP_052885809.1, 203 aa), VDIS_RS12000 (WP_013337528.1, 188 aa)
  (1) (Z)-3-ureidoacrylate + H2O + H(+) = (Z)-3-aminoacrylate + NH4(+) + CO2. (2) (Z)-2-methylureidoacrylate + H2O + H(+) = (Z)-2-methylaminoacrylate + NH4(+) + CO2
- RidA, Enamine deaminase RidA (COG0251; EC 3.5.99.10): VDIS_RS04790 (WP_013336087.1, 127 aa)
  (1) 2-iminobutanoate + H2O = 2-oxobutanoate + NH4(+). (2) 2-iminopropanoate + H2O = pyruvate + NH4(+)
- NfnB, Malonic semialdehyde reductase (COG0778; EC 1.1.1.298): VDIS_RS08915 (WP_013336905.1, 268 aa)
  3-hydroxypropanoate + NADP(+) = 3-oxopropanoate + NADPH + H(+)
- RutF, NADH-flavin reductase (COG1853; EC 1.5.1.42): VDIS_RS07395 (WP_052885799.1, 187 aa), VDIS_RS10070 (WP_013337142.1, 164 aa)
  FMNH2 + NAD(+) = FMN + NADH + 2 H(+)
Not found in this genome: SsuD (COG2141), YdfG (COG4221), UraA (COG2233)
